Tetrahydrofolate interconversion in Natronorubrum thiooxidans

Class: One-carbon metabolism. Proteins placed by automatic annotation (unreviewed entries).

Member: glycine hydroxymethyltransferase (EC 2.1.2.1). Genes: glyA (SAMN05421752_104189, A0A1N7EKC0), glyA (SAMN05421752_11333, A0A1N7GL91)
  (6R)-5,10-methylene-5,6,7,8-tetrahydrofolate + glycine + H2O = (6S)-5,6,7,8-tetrahydrofolate + L-serine [RHEA:15481]
Member: methylenetetrahydrofolate dehydrogenase (NADP(+)) (EC 1.5.1.5); methenyltetrahydrofolate cyclohydrolase (EC 3.5.4.9). Genes: folD (SAMN05421752_104191, A0A1N7EKK4)
  (6R)-5,10-methylene-5,6,7,8-tetrahydrofolate + NADP(+) = (6R)-5,10-methenyltetrahydrofolate + NADPH [RHEA:22812]
  (6R)-5,10-methenyltetrahydrofolate + H2O = (6R)-10-formyltetrahydrofolate + H(+) [RHEA:23700]
